MapMan bin: DNA damage response > DNA damage sensing and signalling
Species: Utricularia gibba
Database: MapMan bin assignment (PLAZA 5.0)
Identifier: 14.1
Parent bin: DNA damage response
Child terms with annotated genes: DNA damage response > DNA damage sensing and signalling > DNA double-strand break response kinase (ATM) (1); DNA damage response > DNA damage sensing and signalling > DNA damage response regulator (SOG1) (1); DNA damage response > DNA damage sensing and signalling > DNA damage checkpoint activation (7)

DNA damage response > DNA damage sensing and signalling > DNA double-strand break response kinase (ATM) (1):
unitig_0.g1443

DNA damage response > DNA damage sensing and signalling > DNA damage response regulator (SOG1) (1):
- unitig_22.g5565

DNA damage response > DNA damage sensing and signalling > DNA damage checkpoint activation (7):
- unitig_21.g20280
- unitig_21.g20845
- unitig_32.g10971
- unitig_37.g12438
- unitig_62.g23595
- unitig_699.g19668
- unitig_748.g8257
